MapMan bin: Secondary metabolism > terpenoids > terpene biosynthesis
Species: Petunia axillaris
Database: MapMan bin assignment (PLAZA 5.0)
Identifier: 9.1.4
Parent bin: Secondary metabolism > terpenoids
Child terms with annotated genes: Secondary metabolism > terpenoids > terpene biosynthesis > isopentenyl phosphate kinase (1); Secondary metabolism > terpenoids > terpene biosynthesis > mono-/sesquiterpene-/diterpene synthase (51); Secondary metabolism > terpenoids > terpene biosynthesis > triterpenoid synthase (6)

Secondary metabolism > terpenoids > terpene biosynthesis > isopentenyl phosphate kinase (1):
Peaxi162Scf00187g00127

Secondary metabolism > terpenoids > terpene biosynthesis > mono-/sesquiterpene-/diterpene synthase (51):
Peaxi162Scf00003g00116, Peaxi162Scf00007g00432, Peaxi162Scf00013g02614, Peaxi162Scf00023g00001, Peaxi162Scf00071g00319, Peaxi162Scf00074g00143, Peaxi162Scf00075g00121, Peaxi162Scf00082g00055, Peaxi162Scf00082g00072, Peaxi162Scf00082g00715, Peaxi162Scf00082g00820, Peaxi162Scf00082g00821, Peaxi162Scf00083g01926, Peaxi162Scf00091g01713, Peaxi162Scf00109g00087, Peaxi162Scf00124g00812, Peaxi162Scf00141g01230, Peaxi162Scf00141g01436, Peaxi162Scf00169g00159, Peaxi162Scf00180g00098, Peaxi162Scf00190g01521, Peaxi162Scf00193g00117, Peaxi162Scf00224g00088, Peaxi162Scf00258g00438, Peaxi162Scf00286g01042,
Peaxi162Scf00299g00637, Peaxi162Scf00332g00762, Peaxi162Scf00332g00763, Peaxi162Scf00332g00764, Peaxi162Scf00332g00780, Peaxi162Scf00336g01417, Peaxi162Scf00357g00011, Peaxi162Scf00357g00012, Peaxi162Scf00406g00107, Peaxi162Scf00409g00121, Peaxi162Scf00409g00122, Peaxi162Scf00409g00216, Peaxi162Scf00591g00720, Peaxi162Scf00663g00210, Peaxi162Scf00678g00067, Peaxi162Scf00769g00115, Peaxi162Scf00931g00514, Peaxi162Scf00952g00019, Peaxi162Scf01156g00005, Peaxi162Scf01455g00005, Peaxi162Scf01658g00005, Peaxi162Scf22865g00002, Peaxi162Scf33779g00003, Peaxi162Scf35876g00002, Peaxi162Scf37205g00003,
Peaxi162Scf80426g00001

Secondary metabolism > terpenoids > terpene biosynthesis > triterpenoid synthase (6):
Peaxi162Scf00263g00924, Peaxi162Scf00436g00122, Peaxi162Scf00443g00213, Peaxi162Scf00928g00242, Peaxi162Scf00954g00115, Peaxi162Scf00984g00023
